(R)-pantothenate biosynthesis in Ruminiclostridium herbifermentans

Class: Cofactor biosynthesis. Proteins placed by automatic annotation (unreviewed entries).

Sub-pathway: (R)-pantoate from 3-methyl-2-oxobutanoate
Step 1 of 2: 3-methyl-2-oxobutanoate hydroxymethyltransferase (EC 2.1.2.11). Genes: panB (EHE19_018855, A0A4U7J8V7)
  (6R)-5,10-methylene-5,6,7,8-tetrahydrofolate + 3-methyl-2-oxobutanoate + H2O = 2-dehydropantoate + (6S)-5,6,7,8-tetrahydrofolate [RHEA:11824]
Step 2 of 2: 2-dehydropantoate 2-reductase (EC 1.1.1.169). Genes: EHE19_015425 (A0A4U7JJL2)
  (R)-pantoate + NADP(+) = 2-dehydropantoate + NADPH + H(+) [RHEA:16233]

Sub-pathway: beta-alanine from L-aspartate
Step 1 of 1: aspartate 1-decarboxylase (EC 4.1.1.11). Genes: panD (EHE19_018845, A0A4U7JBH0)
  L-aspartate + H(+) = beta-alanine + CO2 [RHEA:19497]

Sub-pathway: (R)-pantothenate from (R)-pantoate and beta-alanine
Step 1 of 1: pantoate--beta-alanine ligase (AMP-forming) (EC 6.3.2.1). Genes: panC (EHE19_018850, A0A4U7JD89)
  (R)-pantoate + beta-alanine + ATP = (R)-pantothenate + AMP + diphosphate + H(+) [RHEA:10912]
